Vancomycin resistance - Azonexus hydrophilus
KEGG pathway ahv01502
Organism: Azonexus hydrophilus (Prokaryotes > Bacteria > Betaproteobacteria > Azonexus)
The steps and any description are KEGG's general ones. This genome's genes are matched to them by orthology.
Class: Human Diseases > Drug resistance: antimicrobial

Vancomycin (VCM) is a glycopeptide antibiotic agent that inhibits the synthesis of peptidolgycan in the production of bacterial cell walls. It is active in most Gram-positive bacteria and acts by binding to the D-Ala-D-Ala C-terminus of pentapeptide, thus blocking the addition of subunits to the peptidoglycan backbone. The resistance to VCM was first described among enterococci in the late 1980s in Europe. Subsequently, vancomycin-resistant enteococci (VRE) have been observed in many countries. The genes encoding resistance are carried on plasmids that can tranfer themselves from cell to cell and on tranponsons that can jump from plamids to the chromosome. Up to now, at least six resistance operon types are characterized, namely VanA, VanB, VanC, VanD, VanE and VanG. The VanA and VanB operons are detected on plasmids or in the chromosome, whereas the rest are found in the chromosome. In addition, Streptomyces, which is non-pathogenic, non-glycopeptide-producing actinomycete, also shows high-level resistance to VCM. In Streptomyces, novel genes (vanK and vanJ) are characterized with no counterparts found in the resistance clusters of pathogenic bacteria. The expression of vancomycin resistance pathway is induced by the VanS-VanR two component system, and D-Ala-D-Lac or D-Ala-D-Ser dipsipeptides are formed in place of D-Ala-D-Ala dipeptide. Thus, VCM cannot bind to pentadepsipeptide[D-Lac] or pentadepsipeptide[D-Ser]. The D-Ala-D-Lac variation shows high levels of resistance to VCM, especially in VanA type, wheras the D-Ala-D-Ser variation shows low levels of resistance. The modified pepidoglycan can interact with cross-linking enzymes (PBPs), thus cell wall is successfully formed.

Genes:
- AADV58_15665: D-alanine--D-alanine ligase [K01921; EC 6.3.2.4]
- alr (AADV58_09485): (GenBank) alanine racemase [K01775; EC 5.1.1.1]
- murF (AADV58_15695): (GenBank) UDP-N-acetylmuramoyl-tripeptide--D-alanyl-D-alanine ligase [K01929; EC 6.3.2.10]
- mraY (AADV58_15690): (GenBank) phospho-N-acetylmuramoyl-pentapeptide-transferase [K01000; EC 2.7.8.13]
- murG (AADV58_15675): (GenBank) undecaprenyldiphospho-muramoylpentapeptide beta-N-acetylglucosaminyltransferase [K02563; EC 2.4.1.227]
